# Protein biosynthesis > ribosome biogenesis > large ribosomal subunit (LSU) > LSU proteome > component RPL24

Organism: Oryza brachyantha
Source: MapMan bin assignment (PLAZA 5.0)

Genes assigned to this bin (1):
- LOC102716453 (probable ribosome biogenesis protein RLP24)

Identifier: 17.1.2.1.25
Parent bin: Protein biosynthesis > ribosome biogenesis > large ribosomal subunit (LSU) > LSU proteome
